Reactions with no subsystem in Clostridioides difficile ERR2221119
Subsystem of AGORA2 Clostridioides difficile ERR2221119, a genome-scale metabolic model of Clostridioides difficile ERR2221119, version 2.01. It holds 10 reactions and 15 genes.

- ADP [cytosol] + 4 H+ [extracellular space] + phosphate [cytosol] -> ATP [cytosol] + H2O [cytosol] + 3 H+ [cytosol]. ATP synthase (four protons for one ATP) (EC 3.6.3.14), encoded by ERR2221119.contigs.RAST.CDS.1829 and unknown gene and ERR2221119.contigs.RAST.CDS.1827 and ERR2221119.contigs.RAST.CDS.1821 and ERR2221119.contigs.RAST.CDS.1828 and unknown gene and ERR2221119.contigs.RAST.CDS.1826 and unknown gene and ERR2221119.contigs.RAST.CDS.1825.
- Formate [cytosol] + 3 H+ [cytosol] + Ubiquinone-8 [cytosol] -> CO2 [cytosol] + 2 H+ [extracellular space] + Ubiquinol-8 [cytosol]. formate dehydrogenase (quinone-8: 2 protons) (EC 1.1.5.6), encoded by unknown genes and (ERR2221119.contigs.RAST.CDS.1979 or ERR2221119.contigs.RAST.CDS.1978) and unknown gene.
- Reduced ferredoxin -> Oxidized ferredoxin + Hydrogen in the cytosol. hydrogen:ferredoxin oxidoreductase (EC 1.12.7.2), no gene assigned.
- H+ + Menaquinone 8 + NADH -> Menaquinol 8 + NAD+ in the cytosol. NADH dehydrogenase (menaquinone-8 & 0 protons) (EC 1.6.5.3), encoded by ERR2221119.contigs.RAST.CDS.1686 or ERR2221119.contigs.RAST.CDS.3035.
- H+ + NADH + Ubiquinone-8 -> NAD+ + Ubiquinol-8 in the cytosol. NADH dehydrogenase (ubiquinone-8 ) (EC 1.6.5.3), encoded by ERR2221119.contigs.RAST.CDS.3035 or ERR2221119.contigs.RAST.CDS.1686.
- 2-Demethylmenaquinone 8 + H+ + NADH -> 2-Demethylmenaquinol 8 + NAD+ in the cytosol. NADH dehydrogenase (demethylmenaquinone-8 & 0 protons) (EC 1.6.5.3), encoded by ERR2221119.contigs.RAST.CDS.1686 or ERR2221119.contigs.RAST.CDS.3035.
- 2 H+ [cytosol] + Nitrate [cytosol] + Ubiquinol-8 [cytosol] -> H2O [cytosol] + 2 H+ [extracellular space] + Nitrite [cytosol] + Ubiquinone-8 [cytosol]. Nitrate reductase (Ubiquinol-8) (EC 1.7.99.4), encoded by unknown genes and (ERR2221119.contigs.RAST.CDS.153 or ERR2221119.contigs.RAST.CDS.527 or ERR2221119.contigs.RAST.CDS.845) and unknown gene.
- 5 H+ + 3 NADH + Nitrite -> 2 H2O + 3 NAD+ + Ammonium in the cytosol. nitrite Reductase (NADH) (EC 1.7.1.15), encoded by ERR2221119.contigs.RAST.CDS.496 or ERR2221119.contigs.RAST.CDS.495.
- 5 H+ + 3 NADPH + Nitrite -> 2 H2O + 3 NADP+ + Ammonium in the cytosol. Nitrite reductase (NADP) (EC 1.7.1.4), encoded by ERR2221119.contigs.RAST.CDS.496 or ERR2221119.contigs.RAST.CDS.495.
- 0.0030965 10-Formyltetrahydrofolate + 0.0030965 2-Demethylmenaquinone 8 + 0.0030965 5-Methyltetrahydrofolate + 0.0030965 acyl carrier protein + 0.025011 Peptidoglycan polymer (n subunits) + 0.0030965 Adenosylcobalamin + 0.42793 L-alanine + 0.0030965 S-Adenosyl-L-methionine + 0.2467 L-arginine + 0.20083 L-asparagine + 0.20083 L-aspartate + 40.1102 ATP + 0.0030965 calcium(2+) + 0.0030965 Chloride + 0.010648 cardiolipin (tetraoctadecanoyl, n-C18:0) + 0.010648 cardiolipin (14-methyl-hexadecanoyl, anteiso-C17) + 0.010648 cardiolipin (15-methyl-hexadecanoyl, iso-C17) + 0.0030965 CoA + 0.0030965 Co2+ + 0.084104 CTP + 0.0030965 Cu2+ + 0.076147 L-cysteine + 0.02304 dATP + 0.0090085 dCTP + 0.0090085 dGTP + DNA replication + 0.02304 dTTP + 0.0030965 FAD + 0.0030965 Fe2+ + 0.0030965 Fe3+ + 0.21909 L-glutamine + 0.21909 L-glutamate + 0.50987 Glycine + 0.001806 glycerol teichoic acid (n=45), linked, unsubstituted + 0.001806 glycerol teichoic acid (n=45), linked, D-ala substituted + 0.001806 glycerol teichoic acid (n=45), linked, glucose substituted + 0.0030965 Reduced glutathione + 0.13541 GTP + 35.5403 H2O + 0.079264 L-histidine + 0.2418 L-isoleucine + 0.0030965 potassium + 0.37539 L-leucine + 0.28544 L-lysine + 0.1278 L-methionine + 0.0030965 magnesium + 0.0030965 Mn2+ + 0.0030965 Menaquinone 8 + 0.0030965 NAD+ + 0.0030965 NADP+ + 0.010648 phosphatidylethanolamine (dioctadecanoyl, n-C18:0) + 0.010648 Phosphatidylethanolamine (14-methyl-hexadecanoyl, anteiso-C17) + 0.010648 Phosphatidylethanolamine (15-methyl-hexadecanoyl, iso-C17) + 0.010648 Phosphatidylglycerol (dioctadecanoyl, n-C18:0) + 0.010648 Phosphatidylglycerol (14-methyl-hexadecanoyl, anteiso-C17) + 0.010648 Phosphatidylglycerol (15-methyl-hexadecanoyl, iso-C17) + 0.15452 L-phenylalanine + 0.0030965 Protoheme + 0.18435 L-proline + Protein biosynthesis + 0.0030965 Putrescine + 0.0030965 Pyridoxal 5-phosphate + 0.0030965 Ubiquinone-8 + 0.0030965 Riboflavin + RNA transcription + 0.17946 L-serine + 0.0030965 Siroheme + 0.0030965 sulfate + 0.0030965 Spermidine + 0.001885 minor teichoic acid (acetylgalactosamine glucose phosphate, n=30) + 0.001806 teichuronic acid (GlcA + GalNac, 45 repeating unit) + 0.0030965 5,6,7,8-Tetrahydrofolate + 0.0030965 Thiamine diphosphate + 0.21107 L-threonine + 0.047202 L-tryptophan + 0.12068 L-tyrosine + 0.025011 Undecaprenyl diphosphate + 0.001806 UDP-D-glucuronate + 0.090832 UTP + 0.35223 L-valine + 0.0030965 Zinc -> 0.025011 Peptidoglycan polymer (n-1 subunits) + 40 ADP + 0.0030965 apoprotein + Produced biomass + 0.0030965 Cobinamide + 0.0030965 5,6-Dimethylbenzimidazole + 40 H+ + 39.9969 phosphate + 0.48462 Diphosphate in the cytosol. bio1, no gene assigned.

Genes: ERR2221119.contigs.RAST.CDS.1829, ERR2221119.contigs.RAST.CDS.1827, ERR2221119.contigs.RAST.CDS.1821, ERR2221119.contigs.RAST.CDS.1828, ERR2221119.contigs.RAST.CDS.1826, ERR2221119.contigs.RAST.CDS.1825, ERR2221119.contigs.RAST.CDS.1979, ERR2221119.contigs.RAST.CDS.1978, ERR2221119.contigs.RAST.CDS.1686, ERR2221119.contigs.RAST.CDS.3035, ERR2221119.contigs.RAST.CDS.153, ERR2221119.contigs.RAST.CDS.527, ERR2221119.contigs.RAST.CDS.845, ERR2221119.contigs.RAST.CDS.496, ERR2221119.contigs.RAST.CDS.495